# Amino acid metabolism

Organism: Calamus simplicifolius
Source: MapMan bin assignment (PLAZA 5.0)

Amino acid metabolism > biosynthesis (203):
CALSI_Maker00015620, CALSI_Maker00037452, CALSI_Maker00010621, CALSI_Maker00046132, CALSI_Maker00012562, CALSI_Maker00044804, CALSI_Maker00041076, CALSI_Maker00003078, CALSI_Maker00024201, CALSI_Maker00012561, CALSI_Maker00045054, CALSI_Maker00011196, CALSI_Maker00033327, CALSI_Maker00047055, CALSI_Maker00035166, CALSI_Maker00006283, CALSI_Maker00039794, CALSI_Maker00005201, CALSI_Maker00017782, CALSI_Maker00011835, CALSI_Maker00013613, CALSI_Maker00002722, CALSI_Maker00012065, CALSI_Maker00004810, CALSI_Maker00047703,
CALSI_Maker00043241, CALSI_Maker00049446, CALSI_Maker00043089, CALSI_Maker00013572, CALSI_Maker00019723, CALSI_Maker00037475, CALSI_Maker00049799, CALSI_Maker00022769, CALSI_Maker00033091, CALSI_Maker00031875, CALSI_Maker00009435, CALSI_Maker00037388, CALSI_Maker00014814, CALSI_Maker00016680, CALSI_Maker00006361, CALSI_Maker00008549, CALSI_Maker00031911, CALSI_Maker00003407, CALSI_Maker00023494, CALSI_Maker00040599, CALSI_Maker00006776, CALSI_Maker00044857, CALSI_Maker00047392, CALSI_Maker00039956, CALSI_Maker00033638,
CALSI_Maker00007367, CALSI_Maker00030363, CALSI_Maker00002961, CALSI_Maker00035588, CALSI_Maker00042199, CALSI_Maker00031607, CALSI_Maker00042432, CALSI_Maker00041469, CALSI_Maker00045375, CALSI_Maker00049211, CALSI_Maker00043902, CALSI_Maker00026519, CALSI_Maker00022713, CALSI_Maker00021058, CALSI_Maker00021932, CALSI_Maker00022728, CALSI_Maker00027213, CALSI_Maker00018641, CALSI_Maker00044856, CALSI_Maker00047008, CALSI_Maker00000347, CALSI_Maker00026279, CALSI_Maker00044525, CALSI_Maker00024715, CALSI_Maker00001530,
CALSI_Maker00040055, CALSI_Maker00042239, CALSI_Maker00043099, CALSI_Maker00009091, CALSI_Maker00031873, CALSI_Maker00036834, CALSI_Maker00037059, CALSI_Maker00004569, CALSI_Maker00024004, CALSI_Maker00021350, CALSI_Maker00006475, CALSI_Maker00035869, CALSI_Maker00022112, CALSI_Maker00011888, CALSI_Maker00017294, CALSI_Maker00002422, CALSI_Maker00023672, CALSI_Maker00042505, CALSI_Maker00050911, CALSI_Maker00009453, CALSI_Maker00042596, CALSI_Maker00045590, CALSI_Maker00025976, CALSI_Maker00049436, CALSI_Maker00010721,
CALSI_Maker00023973, CALSI_Maker00012052, CALSI_Maker00042471, CALSI_Maker00040842, CALSI_Maker00014900, CALSI_Maker00010945, CALSI_Maker00045167, CALSI_Maker00049018, CALSI_Maker00014463, CALSI_Maker00009896, CALSI_Maker00042541, CALSI_Maker00045733, CALSI_Maker00041041, CALSI_Maker00005165, CALSI_Maker00035708, CALSI_Maker00041181, CALSI_Maker00045863, CALSI_Maker00023977, CALSI_Maker00016400, CALSI_Maker00013597, CALSI_Maker00007635, CALSI_Maker00021764, CALSI_Maker00040464, CALSI_Maker00005761, CALSI_Maker00038785,
CALSI_Maker00048628, CALSI_Maker00034101, CALSI_Maker00010760, CALSI_Maker00039805, CALSI_Maker00039051, CALSI_Maker00021427, CALSI_Maker00042704, CALSI_Maker00002678, CALSI_Maker00002305, CALSI_Maker00051224, CALSI_Maker00012818, CALSI_Maker00040851, CALSI_Maker00041474, CALSI_Maker00010149, CALSI_Maker00039817, CALSI_Maker00019104, CALSI_Maker00030313, CALSI_Maker00010262, CALSI_Maker00023972, CALSI_Maker00019554, CALSI_Maker00039684, CALSI_Maker00035653, CALSI_Maker00043715, CALSI_Maker00013814, CALSI_Maker00011026,
CALSI_Maker00000615, CALSI_Maker00049798, CALSI_Maker00045280, CALSI_Maker00010744, CALSI_Maker00038169, CALSI_Maker00047609, CALSI_Maker00045530, CALSI_Maker00044136, CALSI_Maker00046685, CALSI_Maker00046456, CALSI_Maker00045356, CALSI_Maker00028394, CALSI_Maker00021907, CALSI_Maker00035576, CALSI_Maker00015349, CALSI_Maker00034413, CALSI_Maker00001543, CALSI_Maker00010538, CALSI_Maker00016592, CALSI_Maker00037153, CALSI_Maker00014265, CALSI_Maker00009935, CALSI_Maker00040840, CALSI_Maker00049069, CALSI_Maker00027206,
CALSI_Maker00025827, CALSI_Maker00019597, CALSI_Maker00035659, CALSI_Maker00005283, CALSI_Maker00003066, CALSI_Maker00039787, CALSI_Maker00000352, CALSI_Maker00037165, CALSI_Maker00011853, CALSI_Maker00006793, CALSI_Maker00014033, CALSI_Maker00002582, CALSI_Maker00043910, CALSI_Maker00039646, CALSI_Maker00039344, CALSI_Maker00006351, CALSI_Maker00045080, CALSI_Maker00012001, CALSI_Maker00047735, CALSI_Maker00048086, CALSI_Maker00005190, CALSI_Maker00013199, CALSI_Maker00000611, CALSI_Maker00018345, CALSI_Maker00026559,
CALSI_Maker00027456, CALSI_Maker00045164, CALSI_Maker00021653

Amino acid metabolism > degradation (85):
CALSI_Maker00000168, CALSI_Maker00001045, CALSI_Maker00001185, CALSI_Maker00001193, CALSI_Maker00001776, CALSI_Maker00002034, CALSI_Maker00002052, CALSI_Maker00003041, CALSI_Maker00003470, CALSI_Maker00003496, CALSI_Maker00003630, CALSI_Maker00003742, CALSI_Maker00004602, CALSI_Maker00004810, CALSI_Maker00004829, CALSI_Maker00004852, CALSI_Maker00005370, CALSI_Maker00006010, CALSI_Maker00006079, CALSI_Maker00006634, CALSI_Maker00007767, CALSI_Maker00007778, CALSI_Maker00008290, CALSI_Maker00008595, CALSI_Maker00009227,
CALSI_Maker00010605, CALSI_Maker00010816, CALSI_Maker00011089, CALSI_Maker00012094, CALSI_Maker00012098, CALSI_Maker00012443, CALSI_Maker00012911, CALSI_Maker00014136, CALSI_Maker00016705, CALSI_Maker00016965, CALSI_Maker00017166, CALSI_Maker00017743, CALSI_Maker00018655, CALSI_Maker00021821, CALSI_Maker00022725, CALSI_Maker00023321, CALSI_Maker00024074, CALSI_Maker00025048, CALSI_Maker00025262, CALSI_Maker00025367, CALSI_Maker00026390, CALSI_Maker00026394, CALSI_Maker00026419, CALSI_Maker00026635, CALSI_Maker00026641,
CALSI_Maker00026889, CALSI_Maker00027237, CALSI_Maker00027239, CALSI_Maker00028034, CALSI_Maker00028490, CALSI_Maker00028610, CALSI_Maker00029870, CALSI_Maker00030885, CALSI_Maker00031121, CALSI_Maker00032363, CALSI_Maker00033622, CALSI_Maker00033623, CALSI_Maker00034671, CALSI_Maker00034672, CALSI_Maker00035653, CALSI_Maker00035659, CALSI_Maker00035711, CALSI_Maker00035733, CALSI_Maker00036073, CALSI_Maker00037481, CALSI_Maker00039593, CALSI_Maker00043141, CALSI_Maker00043310, CALSI_Maker00044818, CALSI_Maker00046055,
CALSI_Maker00046701, CALSI_Maker00046751, CALSI_Maker00046803, CALSI_Maker00047542, CALSI_Maker00048438, CALSI_Maker00049662, CALSI_Maker00050257, CALSI_Maker00050661, CALSI_Maker00050863, CALSI_Maker00050875

Amino acid metabolism > amino acid racemization (11):
CALSI_Maker00015941, CALSI_Maker00019849, CALSI_Maker00016882, CALSI_Maker00015939, CALSI_Maker00019691, CALSI_Maker00005856, CALSI_Maker00015940, CALSI_Maker00019852, CALSI_Maker00015944, CALSI_Maker00033152, CALSI_Maker00048021

Identifier: 4
Child terms with annotated genes: Amino acid metabolism > biosynthesis (203); Amino acid metabolism > degradation (85); Amino acid metabolism > amino acid racemization (11)
